Nitrate reduction (assimilation) in Mycobacterium senuense

Class: Nitrogen metabolism. Proteins placed by automatic annotation (unreviewed entries).

Member: assimilatory sulfite reductase (ferredoxin) (EC 1.8.7.1). Genes: nirB (MSEN_34840, A0A7I9XPB1)
  hydrogen sulfide + 6 oxidized [2Fe-2S]-[ferredoxin] + 3 H2O = sulfite + 6 reduced [2Fe-2S]-[ferredoxin] + 7 H(+) [RHEA:23132]
